Coenzyme metabolism > tetrahydrofolate metabolism > tetrahydrofolate (THF) interconversions > 5-formyl-THF cycloligase
Fragaria vesca, MapMan bin assignment (PLAZA 5.0)

Identifier: 7.5.7.5
Parent bin: Coenzyme metabolism > tetrahydrofolate metabolism > tetrahydrofolate (THF) interconversions

Genes assigned to this bin (2):
- FvH4_4g35410
- FvH4_5g15990
